Pathway: Glycolysis / Gluconeogenesis - Nitrosococcus wardiae
KEGG pathway nwr00010
Organism: Nitrosococcus wardiae (Prokaryotes > Bacteria > other Gammaproteobacteria > Nitrosococcus)
Genes are placed on KEGG's reference pathway by orthology. The organism may not use every step.
Class: Metabolism > Carbohydrate metabolism

[Glycolysis (Embden-Meyerhof pathway), glucose => pyruvate (module M00001, complete in this genome)]
1) alpha-D-Glucose => alpha-D-Glucose 6-phosphate. ATP + alpha-D-Glucose <=> ADP + alpha-D-Glucose 6-phosphate (R01786, EC 2.7.1.2). Catalysed by glucokinase: E3U44_13185.
2) alpha-D-Glucose 6-phosphate <=> D-Fructose 6-phosphate (R13199, EC 5.3.1.9). Catalysed by glucose-6-phosphate isomerase: E3U44_17720.
3) D-Fructose 6-phosphate => D-Fructose 1,6-bisphosphate. ATP + D-Fructose 6-phosphate <=> ADP + D-Fructose 1,6-bisphosphate (R00756, EC 2.7.1.11). Catalysed by 6-phosphofructokinase 2: E3U44_15170; ATP-dependent phosphofructokinase / diphosphate-dependent phosphofructokinase: E3U44_01950.
4) D-Fructose 1,6-bisphosphate <=> Glycerone phosphate + D-Glyceraldehyde 3-phosphate (R01068, EC 4.1.2.13). Catalysed by fructose-bisphosphate aldolase, class II: E3U44_12535, E3U44_06980; fructose-bisphosphate aldolase, class I: E3U44_16535.
5) Glycerone phosphate <=> D-Glyceraldehyde 3-phosphate. D-Glyceraldehyde 3-phosphate <=> Glycerone phosphate (R01015, EC 5.3.1.1). Catalysed by triosephosphate isomerase (TIM): E3U44_02940.
6) D-Glyceraldehyde 3-phosphate <=> 3-Phospho-D-glyceroyl phosphate. D-Glyceraldehyde 3-phosphate + Orthophosphate + NAD+ <=> 3-Phospho-D-glyceroyl phosphate + NADH + H+ (R01061, EC 1.2.1.12). Catalysed by glyceraldehyde 3-phosphate dehydrogenase (phosphorylating): gap (E3U44_06965).
7) 3-Phospho-D-glyceroyl phosphate <=> 3-Phospho-D-glycerate. ATP + 3-Phospho-D-glycerate <=> ADP + 3-Phospho-D-glyceroyl phosphate (R01512, EC 2.7.2.3). Catalysed by phosphoglycerate kinase: E3U44_06970.
8) 3-Phospho-D-glycerate <=> 2-Phospho-D-glycerate. 2-Phospho-D-glycerate <=> 3-Phospho-D-glycerate (R01518, EC 5.4.2.11, 5.4.2.12). Catalysed by 2,3-bisphosphoglycerate-dependent phosphoglycerate mutase: gpmA (E3U44_16465); 2,3-bisphosphoglycerate-independent phosphoglycerate mutase: E3U44_04000; 2,3-bisphosphoglycerate-independent phosphoglycerate mutase: E3U44_15175.
9) 2-Phospho-D-glycerate <=> Phosphoenolpyruvate. 2-Phospho-D-glycerate <=> Phosphoenolpyruvate + H2O (R00658, EC 4.2.1.11). Catalysed by enolase 1/2/3: E3U44_10515.
10) Phosphoenolpyruvate => Pyruvate. ATP + Pyruvate <=> ADP + Phosphoenolpyruvate (R00200, EC 2.7.1.40). Catalysed by pyruvate kinase: pyk (E3U44_12830), pyk (E3U44_06975).

[Pyruvate oxidation, pyruvate => acetyl-CoA (module M00307, complete in this genome)]
1) Pyruvate + Thiamin diphosphate => 2-(alpha-Hydroxyethyl)thiamine diphosphate. Pyruvate + Thiamin diphosphate <=> 2-(alpha-Hydroxyethyl)thiamine diphosphate + CO2 (R00014, EC 1.2.4.1). Catalysed by pyruvate dehydrogenase E1 component subunit alpha: pdhA (E3U44_14380), pdhA (E3U44_11220); pyruvate dehydrogenase E1 component subunit beta: E3U44_14375, E3U44_11225; pyruvate dehydrogenase E1 component: aceE (E3U44_11630).
2) 2-(alpha-Hydroxyethyl)thiamine diphosphate + Enzyme N6-(lipoyl)lysine <=> [Dihydrolipoyllysine-residue acetyltransferase] S-acetyldihydrolipoyllysine + Thiamin diphosphate (R03270, EC 1.2.4.1). Catalysed by pyruvate dehydrogenase E1 component subunit alpha: pdhA; pyruvate dehydrogenase E1 component subunit beta: E3U44_14375, E3U44_11225; pyruvate dehydrogenase E1 component: aceE.
3) [Dihydrolipoyllysine-residue acetyltransferase] S-acetyldihydrolipoyllysine <=> Acetyl-CoA + Enzyme N6-(dihydrolipoyl)lysine. Acetyl-CoA + Enzyme N6-(dihydrolipoyl)lysine <=> CoA + [Dihydrolipoyllysine-residue acetyltransferase] S-acetyldihydrolipoyllysine (R02569, EC 2.3.1.12). Catalysed by pyruvate dehydrogenase E2 component (dihydrolipoyllysine-residue acetyltransferase): E3U44_14370, E3U44_11635.
* Alternative to steps 1-3: Pyruvate => Acetyl-CoA. Pyruvate + CoA + NAD+ <=> Acetyl-CoA + CO2 + NADH + H+ (R00209, EC 1.2.1.104). Catalysed by pyruvate dehydrogenase E1 component subunit alpha: pdhA; pyruvate dehydrogenase E1 component subunit beta: E3U44_14375, E3U44_11225; pyruvate dehydrogenase E1 component: aceE; dihydrolipoyl dehydrogenase: lpdA (E3U44_11640), E3U44_11230, lpdA (E3U44_03625); pyruvate dehydrogenase E2 component (dihydrolipoyllysine-residue acetyltransferase): E3U44_14370, E3U44_11635.
4) Enzyme N6-(dihydrolipoyl)lysine <=> Enzyme N6-(lipoyl)lysine. Enzyme N6-(dihydrolipoyl)lysine + NAD+ <=> Enzyme N6-(lipoyl)lysine + NADH + H+ (R07618, EC 1.8.1.4). Catalysed by dihydrolipoyl dehydrogenase: lpdA, E3U44_11230.

[Further reactions]
* D-Fructose 1,6-bisphosphate => D-Fructose 6-phosphate. D-Fructose 1,6-bisphosphate + H2O <=> D-Fructose 6-phosphate + Orthophosphate (R00762, EC 3.1.3.11). Catalysed by fructose-1,6-bisphosphatase I: E3U44_04055.
* beta-D-Glucose => beta-D-Glucose 6-phosphate. ATP + beta-D-Glucose <=> ADP + beta-D-Glucose 6-phosphate (R01600, EC 2.7.1.2). Catalysed by glucokinase: E3U44_13185.
* alpha-D-Glucose 6-phosphate <=> beta-D-Glucose 6-phosphate (R02739, EC 5.3.1.9). Catalysed by glucose-6-phosphate isomerase: E3U44_17720.
* alpha-D-Glucose 6-phosphate <=> beta-D-Fructose 6-phosphate (R02740, EC 5.3.1.9). Catalysed by glucose-6-phosphate isomerase: E3U44_17720.
* D-Fructose 6-phosphate <=> D-Fructose 1,6-bisphosphate. Diphosphate + D-Fructose 6-phosphate <=> Orthophosphate + D-Fructose 1,6-bisphosphate (R00764, EC 2.7.1.90). Catalysed by ATP-dependent phosphofructokinase / diphosphate-dependent phosphofructokinase: E3U44_01950.
* Pyruvate <=> Phosphoenolpyruvate. ATP + Pyruvate + H2O <=> AMP + Phosphoenolpyruvate + Orthophosphate (R00199, EC 2.7.9.2). Catalysed by pyruvate, water dikinase: ppsA (E3U44_15530).
* Acetate => Acetyl-CoA. ATP + Acetate + CoA <=> AMP + Diphosphate + Acetyl-CoA (R00235, EC 6.2.1.1). Catalysed by acetyl-CoA synthetase: acs (E3U44_10585).
* Acetaldehyde <=> Acetate. Acetaldehyde + NAD+ + H2O <=> Acetate + NADH + H+ (R00710, EC 1.2.1.3). Catalysed by aldehyde dehydrogenase (NAD+): E3U44_13005, E3U44_06765.
* D-Glucose 1-phosphate <=> alpha-D-Glucose 6-phosphate (R00959, EC 5.4.2.2). Catalysed by phosphoglucomutase: E3U44_14630; phosphomannomutase / phosphoglucomutase: E3U44_03390.

[Modules complete in this genome]
* Glycolysis, core module involving three-carbon compounds (M00002)
* Glycolysis (Embden-Meyerhof pathway), glucose => pyruvate (M00001)
* Pyruvate oxidation, pyruvate => acetyl-CoA (M00307)
